A KEGG organism pathway
Organism: Marivita sp. tig00000067 (Prokaryotes > Bacteria > Alphaproteobacteria > Marivita)
Derived from the reference map by orthology, which does not show that the pathway is active here.

Reaction sequence 1
1) L-Glutamate => N-Acetyl-L-glutamate. Acetyl-CoA + L-Glutamate <=> CoA + N-Acetyl-L-glutamate (R00259, EC 2.3.1.1). Catalysed by glutamate N-acetyltransferase / amino-acid N-acetyltransferase: argJ (ACMVPR_19235).
2) N-Acetyl-L-glutamate => N-Acetyl-L-glutamate 5-phosphate. ATP + N-Acetyl-L-glutamate <=> ADP + N-Acetyl-L-glutamate 5-phosphate (R02649, EC 2.7.2.8). Catalysed by acetylglutamate kinase: argB (ACMVPR_13015).
3) N-Acetyl-L-glutamate 5-phosphate => N-Acetyl-L-glutamate 5-semialdehyde. N-Acetyl-L-glutamate 5-semialdehyde + Orthophosphate + NADP+ <=> N-Acetyl-L-glutamate 5-phosphate + NADPH + H+ (R03443, EC 1.2.1.38). Catalysed by N-acetyl-gamma-glutamyl-phosphate reductase: argC (ACMVPR_07720).
4) N-Acetyl-L-glutamate 5-semialdehyde => N-Acetylornithine. N-Acetylornithine + 2-Oxoglutarate <=> N-Acetyl-L-glutamate 5-semialdehyde + L-Glutamate (R02283, EC 2.6.1.11). Catalysed by acetylornithine/N-succinyldiaminopimelate aminotransferase: ACMVPR_13725.
5) N-Acetylornithine => L-Ornithine. N-Acetylornithine + H2O <=> Acetate + L-Ornithine (R00669, EC 3.5.1.16). Catalysed by acetylornithine deacetylase: argE (ACMVPR_03915), argE (ACMVPR_15230). Alternatively: N-Acetylornithine + L-Glutamate <=> L-Ornithine + N-Acetyl-L-glutamate (R02282, EC 2.3.1.35). Catalysed by glutamate N-acetyltransferase / amino-acid N-acetyltransferase: argJ.

Reaction sequence 2
1) Carbamoyl phosphate + L-Ornithine => L-Citrulline. Carbamoyl phosphate + L-Ornithine <=> Orthophosphate + L-Citrulline (R01398, EC 2.1.3.3). Catalysed by ornithine carbamoyltransferase: argF (ACMVPR_08190), argF (ACMVPR_13720).
2) L-Citrulline + L-Aspartate => N-(L-Arginino)succinate. ATP + L-Citrulline + L-Aspartate <=> AMP + Diphosphate + N-(L-Arginino)succinate (R01954, EC 6.3.4.5). Catalysed by argininosuccinate synthase: ACMVPR_17425.
3) N-(L-Arginino)succinate => L-Arginine + Fumarate. N-(L-Arginino)succinate <=> Fumarate + L-Arginine (R01086, EC 4.3.2.1). Catalysed by argininosuccinate lyase: argH (ACMVPR_17060), argH (ACMVPR_18065).

Reaction sequence 3 (genes listed for only part of it)
1) Ammonia => L-Glutamine. ATP + L-Glutamate + Ammonia <=> ADP + Orthophosphate + L-Glutamine (R00253, EC 6.3.1.2). Catalysed by glutamine synthetase: ACMVPR_01985, ACMVPR_01995, glnA (ACMVPR_07495), ACMVPR_09085, ACMVPR_09210, glnT (ACMVPR_17845), ACMVPR_18245.
2) L-Glutamine => Carbamoyl phosphate. 2 ATP + L-Glutamine + HCO3- + H2O <=> 2 ADP + Orthophosphate + L-Glutamate + Carbamoyl phosphate (R00575, EC 6.3.5.5). Catalysed by carbamoyl-phosphate synthase large subunit: carB (ACMVPR_16765); carbamoyl-phosphate synthase small subunit: carA (ACMVPR_10740).
3) Carbamoyl phosphate => L-Citrulline. Reaction R01398 (argF), as in step 1 of reaction sequence 2.
4) L-Citrulline => N-(L-Arginino)succinate. Reaction R01954 (ACMVPR_17425), as in step 2 of reaction sequence 2.
5) N-(L-Arginino)succinate => L-Arginine. Reaction R01086 (argH), as in step 3 of reaction sequence 2.
6) L-Arginine => CO2 + Ammonia. Reaction R13308. No gene is listed for this step.

Further reactions
- N-Acetyl-L-citrulline => L-Citrulline. N-Acetyl-L-citrulline + H2O <=> Acetate + L-Citrulline (R09107, EC 3.5.1.16). Catalysed by acetylornithine deacetylase: argE.
- L-Arginine => L-Ornithine + Urea. L-Arginine + H2O <=> L-Ornithine + Urea (R00551, EC 3.5.3.1). Catalysed by arginase: rocF (ACMVPR_06910).
- L-Glutamate <=> Ammonia. L-Glutamate + NAD+ + H2O <=> 2-Oxoglutarate + Ammonia + NADH + H+ (R00243, EC 1.4.1.3). Catalysed by glutamate dehydrogenase (NAD(P)+): ACMVPR_13540.
- Ammonia <=> Carbamoyl phosphate. ATP + Ammonia + HCO3- <=> ADP + Carbamoyl phosphate + H2O (R00150, EC 2.7.2.2). Catalysed by carbamate kinase: arcC (ACMVPR_08195).
- L-Glutamate <=> Ammonia. L-Glutamate + NADP+ + H2O <=> 2-Oxoglutarate + Ammonia + NADPH + H+ (R00248, EC 1.4.1.3). Catalysed by glutamate dehydrogenase (NAD(P)+): ACMVPR_13540.
- L-Arginine <=> L-Citrulline. L-Arginine + H2O <=> L-Citrulline + Ammonia (R00552, EC 3.5.3.6). Catalysed by arginine deiminase: ACMVPR_08185.
- L-Glutamine => Ammonia. L-Glutamine + H2O <=> L-Glutamate + Ammonia (R00256, EC 3.5.1.2, 6.3.5.5). Catalysed by carbamoyl-phosphate synthase large subunit: carB; carbamoyl-phosphate synthase small subunit: carA; phosphoribosylformylglycinamidine synthase subunit PurQ / glutaminase: purQ (ACMVPR_06930).
- Urea-1-carboxylate => CO2. Urea-1-carboxylate + H2O <=> 2 CO2 + 2 Ammonia (R00005, EC 3.5.1.54). Catalysed by allophanate hydrolase: ACMVPR_01850, ACMVPR_14665.
- Urea => Ammonia + HCO3-. Urea + 2 H2O <=> HCO3- + 2 Ammonia (R13420, EC 3.5.1.5). Catalysed by urease subunit alpha: ureC (ACMVPR_21345); urease subunit beta: ACMVPR_21335; urease subunit gamma: ACMVPR_21325.
- 2-Oxoglutarate => L-Glutamate. L-Aspartate + 2-Oxoglutarate <=> Oxaloacetate + L-Glutamate (R00355, EC 2.6.1.1). Catalysed by aspartate aminotransferase: ACMVPR_21830; aspartate aminotransferase: ACMVPR_18765.

The pathway described above: Arginine biosynthesis - Marivita sp. tig00000067
KEGG pathway matg00220
Class: Metabolism > Amino acid metabolism

Modules complete in this genome
- Ornithine biosynthesis, glutamate => ornithine (M00028)
- Arginine biosynthesis, ornithine => arginine (M00844)
